Organism: Bradyrhizobium nitroreducens. Proteins placed by automatic annotation (unreviewed entries).

Member: cytochrome-c oxidase (EC 7.1.1.9). Genes: TSA1_07480 (A0A2M6U7R3), TSA1_20175 (A0A2M6UDU8)
  4 Fe(II)-[cytochrome c] + O2 + 8 H(+)(in) = 4 Fe(III)-[cytochrome c] + 2 H2O + 4 H(+)(out) [RHEA:11436]
Other members. Genes: TSA1_07495 (A0A2M6U7Q0)

Pathway: oxidative phosphorylation (energy metabolism) in Bradyrhizobium nitroreducens.
